Bacterial secretion system - Flavobacterium oryzagri
KEGG pathway flk03070
Organism: Flavobacterium oryzagri (Prokaryotes > Bacteria > Bacteroidota > Flavobacterium)
The steps and any description are KEGG's general ones. This genome's genes are matched to them by orthology.
Only part of this genome's gene assignments is listed here.
Class: Environmental Information Processing > Membrane transport

Genes:
  secG (SCB73_11030): preprotein translocase subunit SecG [K03075]
  ftsY (SCB73_01485): fused signal recognition particle receptor [K03110]
